Pathway: Glutathione metabolism - Liquorilactobacillus mali
KEGG pathway lmal00480
Organism: Liquorilactobacillus mali (Prokaryotes > Bacteria > Bacilli > Liquorilactobacillus)
Projected from a reference pathway through KEGG orthologs, so not all of it need apply to this organism.
Only part of this genome's gene assignments is listed here.
Class: Metabolism > Metabolism of other amino acids

Reactions
  5-Oxoproline => L-Glutamate. ATP + 5-Oxoproline + 2 H2O <=> ADP + Orthophosphate + L-Glutamate (R00251, EC 3.5.2.9). Catalysed by 5-oxoprolinase (ATP-hydrolysing) subunit A: LM596_01480.
  NADPH + Glutathione disulfide => NADP+ + Glutathione. 2 Glutathione + NADP+ <=> Glutathione disulfide + NADPH + H+ (R00115, EC 1.8.1.7). Catalysed by glutathione reductase (NADPH): LM596_09585, LM596_10875, LM596_12500.
  Glutathione => Glutathione disulfide. Hydrogen peroxide + 2 Glutathione <=> Glutathione disulfide + 2 H2O (R00274, EC 1.11.1.9). Catalysed by glutathione peroxidase: LM596_01470.
  Cys-Gly => Glycine + L-Cysteine. Cys-Gly + H2O <=> L-Cysteine + Glycine (R00899, EC 3.4.11.2). Catalysed by aminopeptidase N: LM596_00885.
  R-S-Cysteinylglycine => S-Substituted L-cysteine + Glycine. R-S-Cysteinylglycine + H2O <=> S-Substituted L-cysteine + Glycine (R04951, EC 3.4.11.2). Catalysed by aminopeptidase N: LM596_00885.
  NADP+ => NADPH. Isocitrate + NADP+ <=> 2-Oxoglutarate + CO2 + NADPH + H+ (R00267, EC 1.1.1.42). Catalysed by isocitrate dehydrogenase: LM596_09725.
  NADP+ => NADPH. 6-Phospho-D-gluconate + NADP+ <=> D-Ribulose 5-phosphate + CO2 + NADPH + H+ (R01528, EC 1.1.1.44). Catalysed by 6-phosphogluconate dehydrogenase: gndA (LM596_07140).
  NADP+ => NADPH. beta-D-Glucose 6-phosphate + NADP+ <=> D-Glucono-1,5-lactone 6-phosphate + NADPH + H+ (R02736, EC 1.1.1.363, 1.1.1.49). Catalysed by glucose-6-phosphate 1-dehydrogenase: LM596_03905.
  L-Ornithine => Putrescine. L-Ornithine <=> Putrescine + CO2 (R00670, EC 4.1.1.17). Catalysed by ornithine decarboxylase: LM596_00670.
